Organism: Homo sapiens
Evidence: text mining, prediction, high-throughput screens or automatic expansion of pathway diagrams; not curated as such by hand

Text-mined or predicted regulation:
1. Transcription factors without a cited paper, each regulates transcription of [this gene product]: CBX2 [ReMap, DoRothEA confidence D]; CTCF, E2F1, EGR1, ESR1, FOXA1, GATA3, HNF4A, TFAP2C [PAZAR, DoRothEA confidence D]

Intercellular roles and location: intracellular

Target: CIB4
Identifier: A0PJX0
Protein name: Calcium and integrin-binding family member 4